MapMan bin: Chromatin organisation > nucleosome remodeling > SWR1 chromatin remodeling complex > ATPase component PIE1
Species: Musa acuminata
Database: MapMan bin assignment (PLAZA 5.0)
Identifier: 12.4.4.1
Parent bin: Chromatin organisation > nucleosome remodeling > SWR1 chromatin remodeling complex

Genes assigned to this bin (1):
- Ma03_g27690
